Organism: Teichococcus aestuarii. Proteins placed by automatic annotation (unreviewed entries).

Member: L-erythrulose-1-phosphate isomerase (EC 5.3.1.33). Genes: tpiA (CR165_19320, A0A2U1UZS5)
  L-erythrulose 1-phosphate = D-erythrulose 4-phosphate [RHEA:49588]

Pathway: erythritol degradation (carbohydrate metabolism) in Teichococcus aestuarii.
